One subsystem of AGORA2 Pseudomonas putida NB2011, a genome-scale metabolic model of Pseudomonas putida NB2011, version 2.01: 3 reactions and 11 genes.
Reactions are grouped by the subsystem they have in other AGORA2 strains.

1. Superoxide Dismutase, EC 1.15.1.1
   2 H+ + 2 superoxide -> Hydrogen peroxide + O2  (cytoplasm)
   Genes: L321_RS08565 or L321_RS23690 or L321_RS20725
   KEGG R00275; MetaNetX MNXR104498

2. hydrogen peroxide reductase (thioredoxin), EC 1.11.1.7
   Hydrogen peroxide + Reduced thioredoxin -> 2 H2O + Oxidized thioredoxin  (cytoplasm)
   Genes: L321_RS00770 or L321_RS07090 or L321_RS10600
   MetaNetX MNXR84323

3. Hydrogen-Peroxide:Hydrogen-Peroxide Oxidoreductase Ec:1.11.1.6
   2 Hydrogen peroxide -> 2 H2O + O2  (cytoplasm)
   Genes: L321_RS13615 or L321_RS12450 or L321_RS16920 or L321_RS05320 or L321_RS20565
   MetaNetX MNXR1045

Subsystem: ROS detoxification